Coenzyme F0 biosynthesis in Actinomadura darangshiensis

Class: Cofactor biosynthesis. Proteins placed by automatic annotation (unreviewed entries).

Member: 5-amino-6-(D-ribitylamino)uracil--L-tyrosine 4-hydroxyphenyl transferase (EC 2.5.1.147); 7,8-didemethyl-8-hydroxy-5-deazariboflavin synthase (EC 4.3.1.32). Genes: E1293_30290 (A0A4R5ATS2)
  5-amino-6-(D-ribitylamino)uracil + L-tyrosine + S-adenosyl-L-methionine = 5-amino-5-(4-hydroxybenzyl)-6-(D-ribitylimino)-5,6-dihydrouracil + 2-iminoacetate + 5'-deoxyadenosine + L-methionine + H(+) [RHEA:55200]
  5-amino-5-(4-hydroxybenzyl)-6-(D-ribitylimino)-5,6-dihydrouracil + S-adenosyl-L-methionine = 7,8-didemethyl-8-hydroxy-5-deazariboflavin + 5'-deoxyadenosine + L-methionine + NH4(+) + H(+) [RHEA:55204]
